One subsystem of Gut microbiome atlas model msp_0606, a genome-scale metabolic model of unclassified Ruminococcus (metagenomic species pangenome msp_0606): 3 reactions.
The model file names no subsystems; reactions are grouped by the subsystem or pathway that their identifiers have in BiGG, VMH, KEGG or MetaCyc, so a group may be only a fragment of its pathway.

1. Acetyl-CoA:1-alkyl-sn-glycero-3-phosphate 2-O-acetyltransferase, EC 2.3.1.51
   Acyl-CoA + 1-Alkyl-sn-glycero-3-phosphate => CoA + 2-Acyl-1-alkyl-sn-glycero-3-phosphate  (cytosol)

2. Plasmenylethanolamine 2-acylhydrolase, EC 3.1.1.4
   H2O + Plasmenylethanolamine => Carboxylic acid + H+ + 1-Alkenylglycerophosphoethanolamine  (cytosol)

3. Plasmanylcholine 2-acylhydrolase, EC 3.1.1.4
   H2O + 1-Radyl-2-acyl-sn-glycero-3-phosphocholine => Carboxylic acid + H+ + 1-Alkyl-sn-glycero-3-phosphocholine  (cytosol)

Subsystem: Ether lipid metabolism